Menaquinone biosynthesis in Rhodovastum atsumiense G2-11

Genome GCF_937425535.1 (Alphaproteobacteria); 6 of 12 orthologous groups present.

- MenD, 2-succinyl-5-enolpyruvyl-6-hydroxy-3-cyclohexene-1-carboxylate synthase (COG1165; EC 2.2.1.9): NBY65_RS14850 (WP_150041668.1, 579 aa)
  isochorismate + 2-oxoglutarate + H(+) = 5-enolpyruvoyl-6-hydroxy-2-succinyl-cyclohex-3-ene-1-carboxylate + CO2
- MenH, 2-succinyl-6-hydroxy-2,4-cyclohexadiene-1-carboxylate synthase (COG0596; EC 4.2.99.20): NBY65_RS02575 (WP_150041821.1, 290 aa), NBY65_RS04240 (WP_150039352.1, 295 aa), NBY65_RS04545 (WP_150039407.1, 316 aa), NBY65_RS05065 (WP_203330335.1, 233 aa), NBY65_RS05395 (WP_150038524.1, 293 aa), NBY65_RS05400 (WP_150038522.1, 261 aa), NBY65_RS06610 (WP_150040022.1, 233 aa), NBY65_RS08530 (WP_150042444.1, 379 aa), NBY65_RS11385 (WP_150040121.1, 304 aa), NBY65_RS11860 (WP_150041443.1, 278 aa), NBY65_RS15180 (WP_150043735.1, 323 aa), NBY65_RS15960 (WP_150039270.1, 306 aa), NBY65_RS16955 (WP_150042666.1, 278 aa), NBY65_RS17965 (WP_150043024.1, 283 aa), NBY65_RS19985 (WP_150042520.1, 385 aa), NBY65_RS21280 (WP_150039627.1, 352 aa), NBY65_RS21310 (WP_150039633.1, 295 aa), NBY65_RS22525 (WP_150041589.1, 344 aa), NBY65_RS26305 (WP_150043170.1, 297 aa), NBY65_RS27175 (WP_150044420.1, 285 aa), NBY65_RS27705 (WP_150038820.1, 254 aa)
  5-enolpyruvoyl-6-hydroxy-2-succinyl-cyclohex-3-ene-1-carboxylate = (1R,6R)-6-hydroxy-2-succinyl-cyclohexa-2,4-diene-1-carboxylate + pyruvate
- MenE/FadK, O-succinylbenzoic acid-CoA ligase (COG0318; EC 6.2.1.26): NBY65_RS01575 (WP_203330358.1, 552 aa), NBY65_RS01855 (WP_150039078.1, 515 aa), NBY65_RS07125 (WP_239002716.1, 510 aa), NBY65_RS09670 (WP_150039673.1, 548 aa), NBY65_RS11490 (WP_203330427.1, 1141 aa), NBY65_RS14775 (WP_150041654.1, 567 aa), NBY65_RS18320 (WP_150041732.1, 410 aa), NBY65_RS20180 (WP_239002931.1, 517 aa), NBY65_RS21650 (WP_150042249.1, 515 aa), NBY65_RS22960 (WP_150044541.1, 488 aa), NBY65_RS23990 (WP_150040732.1, 507 aa), NBY65_RS24015 (WP_150044115.1, 514 aa), NBY65_RS27245 (WP_150044442.1, 567 aa)
  2-succinylbenzoate + ATP + CoA = 2-succinylbenzoyl-CoA + AMP + diphosphate
- MenB, 1,4-dihydroxy-2-naphthoyl-CoA synthase (COG0447; EC 4.1.3.36): NBY65_RS01570 (WP_150039012.1, 263 aa)
  2-succinylbenzoyl-CoA + H(+) = 1,4-dihydroxy-2-naphthoyl-CoA + H2O
- FadM, 1,4-dihydroxy-2-naphthoyl-CoA hydrolase (COG0824; EC 3.1.2.28): NBY65_RS02055 (WP_150039112.1, 135 aa), NBY65_RS02780 (WP_150041858.1, 147 aa), NBY65_RS11100 (WP_150040171.1, 146 aa), NBY65_RS27085 (WP_150044386.1, 146 aa)
  1,4-dihydroxy-2-naphthoyl-CoA + H2O = 1,4-dihydroxy-2-naphthoate + CoA + H(+)
- MtnN, Futalosine hydrolase (COG0775; EC 3.2.2.26): NBY65_RS08095 (WP_150040519.1, 488 aa), NBY65_RS11015 (WP_239003261.1, 223 aa)
  futalosine + H2O = dehypoxanthine futalosine + hypoxanthine
Not found in this genome: MenF (COG1169), MenC (COG1441), MenA (COG1575), MqnA (COG1427), Add (COG1816), MqnD (COG2107)
